GMP biosynthesis in Maribacter aurantiacus

Class: Purine metabolism. Proteins placed by automatic annotation (unreviewed entries).

Sub-pathway: GMP from XMP (L-Gln route)
Step 1 of 1: GMP synthase (glutamine-hydrolyzing) (EC 6.3.5.2). Genes: guaA (FEK29_14890, A0A5R8M0E3)
  XMP + L-glutamine + ATP + H2O = GMP + L-glutamate + AMP + diphosphate + 2 H(+) [RHEA:11680]
